L-phenylalanine biosynthesis in Ornithinimicrobium pratense

Class: Amino-acid biosynthesis. Proteins placed by automatic annotation (unreviewed entries).

Sub-pathway: phenylpyruvate from prephenate
Step 1 of 1: prephenate dehydratase (EC 4.2.1.51). Genes: pheA (FY030_02850, A0A5J6V3R2)
  prephenate + H(+) = 3-phenylpyruvate + CO2 + H2O [RHEA:21648]
